Pentose and glucuronate interconversion in Intrasporangium chromatireducens Q5-1

Class: Carbohydrate metabolism. Proteins placed by automatic annotation (unreviewed entries).

Member: glucuronate isomerase (EC 5.3.1.12). Genes: uxaC (N864_07490, W9GFU6)
  D-glucuronate = D-fructuronate [RHEA:13049]
  aldehydo-D-galacturonate = keto-D-tagaturonate [RHEA:27702]
